Oxidative phosphorylation in Succinea caduca

Class: Energy metabolism. Proteins placed by automatic annotation (unreviewed entries).

Member: cytochrome-c oxidase (EC 7.1.1.9). Genes: COI (A1XRN8)
  4 Fe(II)-[cytochrome c] + O2 + 8 H(+)(in) = 4 Fe(III)-[cytochrome c] + 2 H2O + 4 H(+)(out) [RHEA:11436]
